L-lysine biosynthesis via DAP pathway in Xenorhabdus beddingii

Class: Amino-acid biosynthesis. Proteins placed by automatic annotation (unreviewed entries).

Sub-pathway: (S)-tetrahydrodipicolinate from L-aspartate
Step 1 of 4: aspartate kinase (EC 2.7.2.4). Genes: Xbed_02830 (A0A1Y2SJY7)
  L-aspartate + ATP = 4-phospho-L-aspartate + ADP [RHEA:23776]
Step 1 of 4: aspartate kinase (EC 2.7.2.4); homoserine dehydrogenase (EC 1.1.1.3). Genes: Xbed_03097 (A0A1Y2SM37), Xbed_00659 (A0A1Y2SU94)
  L-aspartate + ATP = 4-phospho-L-aspartate + ADP [RHEA:23776]
  L-homoserine + NADP(+) = L-aspartate 4-semialdehyde + NADPH + H(+) [RHEA:15761]
  L-homoserine + NAD(+) = L-aspartate 4-semialdehyde + NADH + H(+) [RHEA:15757]
Step 2 of 4: aspartate-semialdehyde dehydrogenase (EC 1.2.1.11). Genes: asd (Xbed_02737, A0A1Y2SJS2)
  L-aspartate 4-semialdehyde + phosphate + NADP(+) = 4-phospho-L-aspartate + NADPH + H(+) [RHEA:24284]
Step 3 of 4: 4-hydroxy-tetrahydrodipicolinate synthase (EC 4.3.3.7). Genes: dapA (Xbed_02881, A0A1Y2SMP4)
  L-aspartate 4-semialdehyde + pyruvate = (2S,4S)-4-hydroxy-2,3,4,5-tetrahydrodipicolinate + H2O + H(+) [RHEA:34171]
Step 4 of 4: 4-hydroxy-tetrahydrodipicolinate reductase (EC 1.17.1.8). Genes: dapB (Xbed_00687, A0A1Y2SQU0)
  (S)-2,3,4,5-tetrahydrodipicolinate + NADP(+) + H2O = (2S,4S)-4-hydroxy-2,3,4,5-tetrahydrodipicolinate + NADPH + H(+) [RHEA:35331]
  (S)-2,3,4,5-tetrahydrodipicolinate + NAD(+) + H2O = (2S,4S)-4-hydroxy-2,3,4,5-tetrahydrodipicolinate + NADH + H(+) [RHEA:35323]

Sub-pathway: LL-2,6-diaminopimelate from (S)-tetrahydrodipicolinate (succinylase route)
Step 1 of 3: 2,3,4,5-tetrahydropyridine-2,6-dicarboxylate N-succinyltransferase (EC 2.3.1.117). Genes: dapD (Xbed_02068, A0A1Y2SLU2)
  (S)-2,3,4,5-tetrahydrodipicolinate + succinyl-CoA + H2O = (S)-2-succinylamino-6-oxoheptanedioate + CoA [RHEA:17325]
Step 2 of 3: succinyldiaminopimelate transaminase (EC 2.6.1.17); acetylornithine transaminase (EC 2.6.1.11). Genes: argD (Xbed_01441, A0A1Y2SMZ9), argD (Xbed_02343, A0A1Y2SP44)
  N-succinyl-(2S,6S)-2,6-diaminopimelate + 2-oxoglutarate = (S)-2-succinylamino-6-oxoheptanedioate + L-glutamate [RHEA:11960]
  N(2)-acetyl-L-ornithine + 2-oxoglutarate = N-acetyl-L-glutamate 5-semialdehyde + L-glutamate [RHEA:18049]
Step 3 of 3: succinyl-diaminopimelate desuccinylase (EC 3.5.1.18). Genes: dapE (Xbed_02874, A0A1Y2SK86)
  N-succinyl-(2S,6S)-2,6-diaminopimelate + H2O = (2S,6S)-2,6-diaminopimelate + succinate [RHEA:22608]

Sub-pathway: DL-2,6-diaminopimelate from LL-2,6-diaminopimelate
Step 1 of 1: diaminopimelate epimerase (EC 5.1.1.7). Genes: dapF (Xbed_00896, A0A1Y2SPR5)
  (2S,6S)-2,6-diaminopimelate = meso-2,6-diaminopimelate [RHEA:15393]

Sub-pathway: L-lysine from DL-2,6-diaminopimelate
Step 1 of 1: diaminopimelate decarboxylase (EC 4.1.1.20). Genes: lysA (Xbed_01004, A0A1Y2SPN1)
  meso-2,6-diaminopimelate + H(+) = L-lysine + CO2 [RHEA:15101]
